MapMan bin: Coenzyme metabolism > tetrapyrrol biosynthesis > 5-aminolevulinic acid formation
Species: Daucus carota
Database: MapMan bin assignment (PLAZA 5.0)
Identifier: 7.12.1
Parent bin: Coenzyme metabolism > tetrapyrrol biosynthesis
Child terms with annotated genes: Coenzyme metabolism > tetrapyrrol biosynthesis > 5-aminolevulinic acid formation > glutamyl-tRNA synthetase (GluRS) (2); Coenzyme metabolism > tetrapyrrol biosynthesis > 5-aminolevulinic acid formation > glutamyl-tRNA reductase (3); Coenzyme metabolism > tetrapyrrol biosynthesis > 5-aminolevulinic acid formation > glutamyl-tRNA reductase regulation (3); Coenzyme metabolism > tetrapyrrol biosynthesis > 5-aminolevulinic acid formation > glutamate-1-semialdehyde-2,1-aminomutase (1)

Coenzyme metabolism > tetrapyrrol biosynthesis > 5-aminolevulinic acid formation > glutamyl-tRNA synthetase (GluRS) (2):
- DCAR_006224
- DCAR_001519

Coenzyme metabolism > tetrapyrrol biosynthesis > 5-aminolevulinic acid formation > glutamyl-tRNA reductase (3):
DCAR_009549 DCAR_029184 DCAR_020032

Coenzyme metabolism > tetrapyrrol biosynthesis > 5-aminolevulinic acid formation > glutamyl-tRNA reductase regulation (3):
DCAR_007669, DCAR_016106, DCAR_022662

Coenzyme metabolism > tetrapyrrol biosynthesis > 5-aminolevulinic acid formation > glutamate-1-semialdehyde-2,1-aminomutase (1):
DCAR_021646
